Organism: Niallia circulans. Proteins placed by automatic annotation (unreviewed entries).

Sub-pathway: FAD from FMN
Step 1 of 1: FAD synthase (EC 2.7.7.2); riboflavin kinase (EC 2.7.1.26). Genes: ABW02_00965 (A0A0J1IRK0)
  FMN + ATP + H(+) = FAD + diphosphate [RHEA:17237]
  riboflavin + ATP = FMN + ADP + H(+) [RHEA:14357]

Pathway: FAD biosynthesis (cofactor biosynthesis) in Niallia circulans.
